CMP-3-deoxy-D-manno-octulosonate biosynthesis in Parapusillimonas granuli

Class: Nucleotide-sugar biosynthesis. Proteins placed by automatic annotation (unreviewed entries).

Sub-pathway: CMP-3-deoxy-D-manno-octulosonate from 3-deoxy-D-manno-octulosonate and CTP
Step 1 of 1: 3-deoxy-manno-octulosonate cytidylyltransferase (EC 2.7.7.38). Genes: kdsB (H0A72_16690, A0A853G8J5)
  3-deoxy-alpha-D-manno-oct-2-ulosonate + CTP = CMP-3-deoxy-beta-D-manno-octulosonate + diphosphate [RHEA:23448]
